# Coenzyme metabolism > tetrahydrofolate metabolism > dihydrofolate synthetase

Organism: Glycine max
Source: MapMan bin assignment (MapMan store resource 533)

Genes assigned to this bin (2):
- glyma.14g160900
- LOC100816933 (dihydrofolate synthetase)

Identifier: 7.5.4
Parent bin: Coenzyme metabolism > tetrahydrofolate metabolism
